Starch and sucrose metabolism in Escherichia coli ERR2221214
Subsystem of AGORA2 Escherichia coli ERR2221214, a genome-scale metabolic model of Escherichia coli ERR2221214, version 2.01. It holds 20 reactions and 14 genes.

1. Amylomaltase (maltotriose) (AMALT1), EC 2.4.1.25
   Maltose + maltotriose → D-glucose + Maltotetraose  (cytosol)
   Genes: ERR2221214.contigs.RAST.CDS.2759

2. Maltose phosphorylase (MLTP4), EC 2.4.1.8
   Maltose + phosphate ⇌ beta D-Glucose 1-phosphate + D-glucose  (cytosol)
   Genes: ERR2221214.contigs.RAST.CDS.789 and ERR2221214.contigs.RAST.CDS.789

3. alpha,alpha-Trehalose:orthophosphate beta-D-glucosyltransferase (TREGLUDR2), EC 2.4.1.64
   phosphate + Trehalose ⇌ beta D-Glucose 1-phosphate + D-glucose  (cytosol)
   Genes: ERR2221214.contigs.RAST.CDS.789 and ERR2221214.contigs.RAST.CDS.789

4. Amylomaltase (maltotetraose) (AMALT2), EC 2.4.1.25
   Maltose + Maltotetraose → D-glucose + maltopentaose  (cytosol)
   Genes: ERR2221214.contigs.RAST.CDS.2759

5. Amylomaltase (maltopentaose) (AMALT3), EC 2.4.1.25
   Maltose + maltopentaose → D-glucose + Maltohexaose  (cytosol)
   Genes: ERR2221214.contigs.RAST.CDS.2759

6. Amylomaltase (maltohexaose) (AMALT4), EC 2.4.1.25
   Maltose + Maltohexaose → D-glucose + maltoheptaose  (cytosol)
   Genes: ERR2221214.contigs.RAST.CDS.2759

7. Maltodextrin phosphorylase (maltoheptaose) (MLTP3), EC 2.4.1.1
   maltoheptaose + phosphate ⇌ D-Glucose 1-phosphate + Maltohexaose  (cytosol)
   Genes: ERR2221214.contigs.RAST.CDS.2760

8. Maltodextrin phosphorylase (maltopentaose) (MLTP1), EC 2.4.1.1
   maltopentaose + phosphate ⇌ D-Glucose 1-phosphate + Maltotetraose  (cytosol)
   Genes: ERR2221214.contigs.RAST.CDS.2760

9. Maltodextrin phosphorylase (maltohexaose) (MLTP2), EC 2.4.1.1
   Maltohexaose + phosphate ⇌ D-Glucose 1-phosphate + maltopentaose  (cytosol)
   Genes: ERR2221214.contigs.RAST.CDS.2760

10. 1,4-beta-D-Glucan glucohydrolase, reversible (BGLAr), EC 3.2.1.21
   cellobiose + H2O ⇌ 2 beta D-glucose  (cytosol)
   Genes: ERR2221214.contigs.RAST.CDS.4224

11. glycogen synthase (ADPGlc) (GLCS1), EC 2.4.1.21
   ADP alpha-D-glucoside(2-) → ADP + Glycogen + H+  (cytosol)
   Genes: ERR2221214.contigs.RAST.CDS.2781

12. glycogen phosphorylase (GLCP)
   Glycogen + phosphate → D-Glucose 1-phosphate  (cytosol)
   Genes: ERR2221214.contigs.RAST.CDS.2760 or ERR2221214.contigs.RAST.CDS.2780

13. Alpha-Glucosidase (MALT), EC 3.2.1.20
   H2O + Maltose → 2 D-glucose  (cytosol)
   Genes: ERR2221214.contigs.RAST.CDS.2461

14. maltose-6-phosphate hydrolase (MALT6PH), EC 3.2.1.122
   H2O + Maltose 6-phosphate → D-Glucose 6-phosphate + D-glucose  (cytosol)

15. alpha,alpha-trehalose-phosphate synthase (UDP-forming) (TRE6PS), EC 2.4.1.15
   D-Glucose 6-phosphate + UDPglucose → H+ + alpha,alpha-Trehalose 6-phosphate + UDP  (cytosol)
   Genes: ERR2221214.contigs.RAST.CDS.3952

16. trehalose-6-phosphate hydrolase (TRE6PH), EC 3.2.1.93
   H2O + alpha,alpha-Trehalose 6-phosphate → D-Glucose 6-phosphate + D-glucose  (cytosol)
   Genes: ERR2221214.contigs.RAST.CDS.1464

17. trehalose-phosphatase (TRE6PP), EC 3.1.3.12
   H2O + alpha,alpha-Trehalose 6-phosphate → phosphate + Trehalose  (cytosol)
   Genes: ERR2221214.contigs.RAST.CDS.3953

18. Alpha, Alpha-Trehalase (TREH), EC 3.2.1.28
   H2O + Trehalose → 2 D-glucose  (cytosol)
   Genes: ERR2221214.contigs.RAST.CDS.359 or ERR2221214.contigs.RAST.CDS.2599

19. maltose O-acetyltransferase (MALTATr), EC 2.3.1.79
   Acetyl-CoA + Maltose ⇌ Acetyl-maltose + CoA  (cytosol)
   Genes: ERR2221214.contigs.RAST.CDS.2402

20. UDPglucose Pyrophosphohydrolase (UDPGP), EC 3.6.1.45, 3.6.1.8, 3.6.1.9
   H2O + UDPglucose → D-Glucose 1-phosphate + 2 H+ + UMP  (cytosol)
   Genes: ERR2221214.contigs.RAST.CDS.2381